A KEGG organism pathway
Organism: Chryseobacterium gambrini (Prokaryotes > Bacteria > Bacteroidota > Chryseobacterium)
The steps and any description are KEGG's general ones. This genome's genes are matched to them by orthology.
Only part of this genome's gene assignments is listed here.

Reactions
  2-Hydroxy-6-ketononatrienedioate => 2-Hydroxy-2,4-pentadienoate. 2-Hydroxy-6-ketononatrienedioate + H2O <=> 2-Hydroxy-2,4-pentadienoate + Fumarate (R06789, EC 3.7.1.14). Catalysed by 2-hydroxy-6-oxonona-2,4-dienedioate hydrolase: PFY09_13415.
  Phenylacetyl-CoA => 2-(1,2-Epoxy-1,2-dihydrophenyl)acetyl-CoA. Phenylacetyl-CoA + Oxygen + NADPH + H+ <=> 2-(1,2-Epoxy-1,2-dihydrophenyl)acetyl-CoA + H2O + NADP+ (R09838, EC 1.14.13.149). Catalysed by ring-1,2-phenylacetyl-CoA epoxidase subunit PaaB: paaB (PFY09_15815); ring-1,2-phenylacetyl-CoA epoxidase subunit PaaC: paaC (PFY09_15820); ring-1,2-phenylacetyl-CoA epoxidase subunit PaaD: paaJ (PFY09_15830).
  2-(1,2-Epoxy-1,2-dihydrophenyl)acetyl-CoA <=> 2-Oxepin-2(3H)-ylideneacetyl-CoA (R09837, EC 5.3.3.18). Catalysed by 2-(1,2-epoxy-1,2-dihydrophenyl)acetyl-CoA isomerase: PFY09_15835.
  2-Oxepin-2(3H)-ylideneacetyl-CoA => 3-Oxo-5,6-dehydrosuberyl-CoA semialdehyde. 2-Oxepin-2(3H)-ylideneacetyl-CoA + H2O <=> 3-Oxo-5,6-dehydrosuberyl-CoA semialdehyde (R09836, EC 3.3.2.12). Catalysed by oxepin-CoA hydrolase / 3-oxo-5,6-dehydrosuberyl-CoA semialdehyde dehydrogenase: paaZ (PFY09_15880).
  3-Oxo-5,6-dehydrosuberyl-CoA semialdehyde => 3-Oxo-5,6-dehydrosuberyl-CoA. 3-Oxo-5,6-dehydrosuberyl-CoA semialdehyde + NADP+ + H2O <=> 3-Oxo-5,6-dehydrosuberyl-CoA + NADPH + H+ (R09820, EC 1.2.1.91). Catalysed by oxepin-CoA hydrolase / 3-oxo-5,6-dehydrosuberyl-CoA semialdehyde dehydrogenase: paaZ.
  3-Oxo-5,6-dehydrosuberyl-CoA => 5-Carboxy-2-pentenoyl-CoA. 3-Oxo-5,6-dehydrosuberyl-CoA + CoA <=> 5-Carboxy-2-pentenoyl-CoA + Acetyl-CoA (R09839, EC 2.3.1.223). Catalysed by 2-(1,2-epoxy-1,2-dihydrophenyl)acetyl-CoA isomerase: PFY09_15835.
  2-Hydroxy-6-oxonona-2,4-diene-1,9-dioate => Succinate + 2-Hydroxy-2,4-pentadienoate. 2-Hydroxy-2,4-pentadienoate + Succinate <=> 2-Hydroxy-6-oxonona-2,4-diene-1,9-dioate + H2O (R02603, EC 3.7.1.14). Catalysed by 2-hydroxy-6-oxonona-2,4-dienedioate hydrolase: PFY09_13415.
  Phenylpyruvate <=> L-Phenylalanine. L-Phenylalanine + 2-Oxoglutarate <=> Phenylpyruvate + L-Glutamate (R00694, EC 2.6.1.1, 2.6.1.9). Catalysed by aspartate aminotransferase: PFY09_01550; histidinol-phosphate aminotransferase: hisC (PFY09_02230).
  Phenylpyruvate => 2-Hydroxyphenylacetate. Phenylpyruvate + Oxygen <=> 2-Hydroxyphenylacetate + CO2 (R01372, EC 1.13.11.27). Catalysed by 4-hydroxyphenylpyruvate dioxygenase: hppD (PFY09_18330).
  L-Phenylalanine => 2-Phenylacetamide. L-Phenylalanine + Oxygen <=> 2-Phenylacetamide + CO2 (R00698, EC 1.11.1.21). Catalysed by catalase-peroxidase: katG (PFY09_08580).

The pathway described above: Phenylalanine metabolism - Chryseobacterium gambrini
KEGG pathway cgam00360
Class: Metabolism > Amino acid metabolism
